Erythritol degradation in Ruegeria atlantica

Class: Carbohydrate metabolism. Proteins placed by automatic annotation (unreviewed entries).

Member: L-erythrulose-1-phosphate isomerase (EC 5.3.1.33). Genes: tpiA (RUM4293_00231, A0A0P1E0U1)
  L-erythrulose 1-phosphate = D-erythrulose 4-phosphate [RHEA:49588]
